erythro-tetrahydrobiopterin biosynthesis I in Corynebacterium pseudopelargi
Subsystem of Corynebacterium-Pseudopelargi (paromita98/RECONSTRUCTION-OF-GENOME-SCALE-METABOLIC-MODEL), a genome-scale metabolic model of Corynebacterium pseudopelargi. It holds 5 reactions and 1 gene.

1. GTP 7,8-8,9-dihydrolase (rxn00299_c0), EC 3.5.4.16
   H2O + GTP → 2 H+ + Formate + 7,8-Dihydroneopterin 3'-triphosphate  (cytosol)
   Genes: NZ_CP033898_1_320431_320985

2. formamidopyrimidine nucleoside triphosphate amidohydrolase (rxn03419_c0), EC 3.5.4.16
   H2O + Formamidopyrimidine nucleoside triphosphate ⇌ H+ + Formate + 2,5-Diaminopyrimidine nucleoside triphosphate  (cytosol)
   Genes: NZ_CP033898_1_320431_320985

3. 2,5-Diaminopyrimidine nucleoside triphosphate mutase (rxn03421_c0), EC 3.5.4.16
   2,5-Diaminopyrimidine nucleoside triphosphate ⇌ 2,5-Diamino-6-(5'-triphosphoryl-3',4'-trihydroxy-2'-oxopentyl)- amino-4-oxopyrimidine  (cytosol)
   Genes: NZ_CP033898_1_320431_320985

4. 2-Amino-4-hydroxy-6-(erythro-1,2,3-trihydroxypropyl) dihydropteridine triphosphate hydrolase (rxn03174_c0), EC 3.5.4.16
   2,5-Diamino-6-(5'-triphosphoryl-3',4'-trihydroxy-2'-oxopentyl)- amino-4-oxopyrimidine → H2O + 7,8-Dihydroneopterin 3'-triphosphate  (cytosol)
   Genes: NZ_CP033898_1_320431_320985

5. GTP 8,9-hydrolase (rxn00302_c0), EC 3.5.4.16
   H2O + GTP → H+ + Formamidopyrimidine nucleoside triphosphate  (cytosol)
   Genes: NZ_CP033898_1_320431_320985